# External stimuli response > symbiont > symbiosis signalling pathway > calcium cation channel (DMI1/Pollux/Castor)

Organism: Actinidia chinensis
Source: MapMan bin assignment (PLAZA 5.0)

Genes assigned to this bin (5):
- Actinidia40096
- Actinidia26167
- Actinidia11439
- Actinidia06474
- Actinidia08449

Identifier: 26.10.1.4
Parent bin: External stimuli response > symbiont > symbiosis signalling pathway
